Glycine biosynthesis in Caballeronia sordidicola

Class: Amino-acid biosynthesis. Proteins placed by automatic annotation (unreviewed entries).

Sub-pathway: glycine from L-serine
Step 1 of 1: glycine hydroxymethyltransferase (EC 2.1.2.1). Genes: glyA (AWB64_01330, A0A158FIW9), glyA (AWB64_04973, A0A158HTC7), glyA (BSU04_33705, A0A226WTC3), glyA (BSU04_21960, A0A226WYZ1), glyA (BSU04_16540, A0A226X2G1), glyA (PAMC26510_07040, A0A242N5F1), glyA (PAMC26510_04860, A0A242N8C2), glyA (PAMC26510_03390, A0A242NAJ0)
  (6R)-5,10-methylene-5,6,7,8-tetrahydrofolate + glycine + H2O = (6S)-5,6,7,8-tetrahydrofolate + L-serine [RHEA:15481]
